Fatty acid biosynthesis in Haemonchus contortus
Subsystem of Haecon_GEMv03 (haecon-GEM), a genome-scale metabolic model of Haemonchus contortus. It holds 70 reactions and 17 genes.

- H2O + palmitoyl-CoA -> CoA + H+ + palmitate in the peroxisome. palmitoyl-CoA hydrolase (EC 3.1.2.2, 3.1.2.22), encoded by V3C99_003195 or V3C99_003238 or V3C99_017659. PMID 10092594, 6151837.
- dodecanoyl-[ACP] + H2O -> [ACP] + H+ + lauric acid in the cytosol. dodecanoyl-[acyl-carrier-protein] hydrolase (EC 3.1.2.14, 3.1.2.21), encoded by V3C99_017408.
- [ACP] + acetyl-CoA -> acetyl-[ACP] + CoA in the cytosol. acetyl-CoA:[acyl-carrier-protein] S-acetyltransferase (EC 2.3.1.85), encoded by V3C99_017408. PMID 11750882, 4452359, 6137188, 7567999, 7834997, 8962082.
- [ACP] + malonyl-CoA -> CoA + malonyl-[ACP] in the cytosol. Malonyl-CoA:[acyl-carrier-protein] S-malonyltransferase (EC 2.3.1.85, 2.3.1.39), encoded by V3C99_012063 or V3C99_017408. PMID 11750882, 12882974, 4452359, 6137188, 7567999, 7834997, 8962082.
- H+ + hexadecanoyl-[ACP] + malonyl-[ACP] -> [ACP] + CO2 + 3-Oxostearoyl-ACP in the cytosol. 3-Oxoacyl-Acp Synthase, Mitochondrial Polyunsaturated Fatty Acid Biosynthesis (EC 2.3.1.85), encoded by V3C99_004091. PMID 11750882, 4452359, 6137188, 7567999, 7834997, 8962082.
- H+ + NADPH + 3-Oxostearoyl-ACP -> NADP+ + 3-Hydroxystearoyl-ACP in the cytosol. Fatty Acid Synthase Polyunsaturated Fatty Acid Biosynthesis (EC 2.3.1.85), encoded by V3C99_017408. PMID 11750882, 4452359, 6137188, 7567999, 7834997, 8962082.
- 3-Hydroxystearoyl-ACP -> H2O + (2E)-Octadecenoyl-ACP in the cytosol. Fatty Acid Synthase Polyunsaturated Fatty Acid Biosynthesis (EC 2.3.1.85), encoded by V3C99_017408. PMID 7567999.
- H+ + NADPH + (2E)-Octadecenoyl-ACP -> NADP+ + Stearoyl-ACP in the cytosol. Fatty Acid Synthase Polyunsaturated Fatty Acid Biosynthesis (EC 2.3.1.85), encoded by V3C99_017408. PMID 7567999.
- H2O + tetradecanoyl-[ACP] -> [ACP] + H+ + myristic acid in the cytosol. tetradecanoyl-[acyl-carrier protein] hydrolase (EC 3.1.2.14, 2.3.1.85), encoded by V3C99_017408.
- H2O + hexadecanoyl-[ACP] -> [ACP] + H+ + palmitate in the cytosol. hexadecanoyl-[acyl-carrier protein] hydrolase (EC 3.1.2.14, 2.3.1.85), encoded by V3C99_017408. PMID 7567999.
- 3 H+ + malonyl-CoA + 2 NADPH + palmitate -> CO2 + CoA + H2O + 2 NADP+ + stearate in the cytosol. Fas180 (EC 2.7.1.91), no gene assigned. PMID 22041191.
- H2O + tridecanoyl-[ACP] -> [ACP] + H+ + tridecylic acid in the cytosol. MAR02248 (EC 3.1.2.14, 2.3.1.85), encoded by V3C99_017408.
- H2O + pentadecanoyl-[ACP] -> [ACP] + H+ + pentadecylic acid in the cytosol. MAR02253 (EC 3.1.2.14, 2.3.1.85), encoded by V3C99_017408.
- H2O + heptadecanoyl-[ACP] -> [ACP] + H+ + margaric acid in the cytosol. MAR02258 (EC 3.1.2.14, 2.3.1.85), encoded by V3C99_017408.
- H+ + linolenoyl-CoA + NADH + O2 -> (6Z,9Z,12Z,15Z)-octadecatetraenoyl-CoA + 2 H2O + NAD+ in the cytosol. Fatty Acyl Coenzyme A Desaturase (N-C18:2CoA -> N-C18:3CoA) (EC 1.14.19.1), encoded by V3C99_008394 or V3C99_010365.
- (6Z,9Z,12Z,15Z)-octadecatetraenoyl-CoA + 5 H+ + malonyl-CoA + 4 NADPH + O2 -> (8Z,11Z,14Z,17Z)-eicosatetraenoyl-CoA + CO2 + CoA + 3 H2O + 4 NADP+ in the cytosol. Fatty-Acyl Coenzyme A Elongation (N-C20:4CoA) (EC 2.3.1.86), encoded by V3C99_007688 or V3C99_008382 or V3C99_008516. PMID 11138005, 15189125.
- (8Z,11Z,14Z,17Z)-eicosatetraenoyl-CoA + H+ + NADH + O2 -> (5Z,8Z,11Z,14Z,17Z)-eicosapentaenoyl-CoA + 2 H2O + NAD+ in the cytosol. Fatty Acyl Coenzyme A Desaturase (N-C20:4CoA -> N-C20:5CoA) (EC 1.14.19.1), encoded by V3C99_008394 or V3C99_010365.
- (5Z,8Z,11Z,14Z,17Z)-eicosapentaenoyl-CoA + 5 H+ + malonyl-CoA + 4 NADPH + O2 -> (7Z,10Z,13Z,16Z,19Z)-docosapentaenoyl-CoA + CO2 + CoA + 3 H2O + 4 NADP+ in the cytosol. Fatty-Acyl Coenzyme A Elongation (N-C20:5CoA) (EC 2.3.1.86), encoded by V3C99_007688 or V3C99_008382 or V3C99_008516. PMID 11138005, 15189125.
- H+ + linoleoyl-CoA + NADH + O2 -> gamma-linolenoyl-CoA + 2 H2O + NAD+ in the cytosol. Fatty Acyl Coenzyme A Desaturase (N-C18:2CoA -> N-C18:3CoA) (EC 1.14.99.25), encoded by V3C99_008394 or V3C99_010365.
- gamma-linolenoyl-CoA + 5 H+ + malonyl-CoA + 4 NADPH + O2 -> CO2 + CoA + dihomo-gamma-linolenoyl-CoA + 3 H2O + 4 NADP+ in the cytosol. Fatty-Acyl Coenzyme A Elongation (N-C18:3CoA) (EC 2.3.1.86), encoded by V3C99_007688 or V3C99_008382 or V3C99_008516. PMID 11138005, 15189125.
- dihomo-gamma-linolenoyl-CoA + H+ + NADH + O2 -> arachidonyl-CoA + 2 H2O + NAD+ in the cytosol. Fatty Acyl Coenzyme A Desaturase (N-C20:3CoA -> N-C20:4CoA) (EC 1.14.19.1), encoded by V3C99_008394 or V3C99_010365.
- arachidonyl-CoA + 5 H+ + malonyl-CoA + 4 NADPH + O2 -> (7Z,10Z,13Z,16Z)-docosatetraenoyl-CoA + CO2 + CoA + 3 H2O + 4 NADP+ in the cytosol. Fatty-Acyl Coenzyme A Elongation (N-C20:4CoA) (EC 2.3.1.86), encoded by V3C99_007688 or V3C99_008382 or V3C99_008516. PMID 11138005, 15189125.
- H+ + NADH + O2 + (7Z,10Z,13Z,16Z)-docosatetraenoyl-CoA -> (4Z,7Z,10Z,13Z,16Z)-docosapentaenoyl-CoA + 2 H2O + NAD+ in the peroxisome. Fatty Acyl Coenzyme A Desaturase (N-C22:4CoA -> N-C22:5CoA) (EC 1.14.19.1), no gene assigned.
- H+ + NADH + O2 + (7Z,10Z,13Z,16Z,19Z)-docosapentaenoyl-CoA -> (4Z,7Z,10Z,13Z,16Z,19Z)-docosahexaenoyl-CoA + 2 H2O + NAD+ in the peroxisome. Fatty Acyl Coenzyme A Desaturase (N-C22:5CoA -> N-C22:6CoA) (EC 1.14.19.1), no gene assigned.
- acetyl-CoA + 9 H+ + 3 malonyl-CoA + 6 NADPH -> 3 CO2 + 3 CoA + 3 H2O + 6 NADP+ + octanoyl-CoA in the cytosol. Fatty Acyl Coenzyme A Synthase (N-C8:0CoA), Lumped Reaction (EC 2.3.1.86), encoded by V3C99_017408. PMID 11756679, 15507492, 2669958.
- 3 H+ + malonyl-CoA + 2 NADPH + octanoyl-CoA -> CO2 + CoA + decanoyl-CoA + H2O + 2 NADP+ in the cytosol. Fatty Acyl Coenzyme A Synthase (N-C10:0CoA) (EC 2.3.1.86), no gene assigned. PMID 11756679, 15507492, 2669958.
- decanoyl-CoA + 3 H+ + malonyl-CoA + 2 NADPH -> CO2 + CoA + H2O + lauroyl-CoA + 2 NADP+ in the cytosol. Fatty-Acyl Coenzyme A Synthase (N-C12:0CoA) (EC 2.3.1.86), no gene assigned. PMID 11756679, 15507492.
- 3 H+ + lauroyl-CoA + malonyl-CoA + 2 NADPH -> CO2 + CoA + H2O + myristoyl-CoA + 2 NADP+ in the cytosol. Fatty-Acyl Coenzyme A Synthase (N-C14:0CoA) (EC 2.3.1.86), no gene assigned. PMID 11756679, 15507492, 2669958.
- 3 H+ + malonyl-CoA + myristoyl-CoA + 2 NADPH -> CO2 + CoA + H2O + 2 NADP+ + palmitoyl-CoA in the cytosol. Fatty-Acyl Coenzyme A Synthase (N-C16:0CoA) (EC 2.3.1.86), no gene assigned. PMID 11756679, 15507492, 2669958.
- H+ + NADH + O2 + palmitoyl-CoA -> 2 H2O + NAD+ + palmitoleoyl-CoA in the cytosol. Palmitoyl Coenzyme A Desaturase (N-C16:0CoA -> N-C16:1CoA) (EC 1.14.19.1), encoded by V3C99_007524 or V3C99_007782. PMID 14967823.
- H+ + malonyl-CoA + palmitoleoyl-CoA -> CO2 + CoA + 3-Oxo-Cis-9-Octadecenoyl Coenzyme A in the cytosol. MAR03618 (EC 2.3.1.16), encoded by V3C99_007688 or V3C99_008382 or V3C99_008516. PMID 10970790.
- H+ + NADPH + 3-Oxo-Cis-9-Octadecenoyl Coenzyme A <-> NADP+ + 3(S)-Hydroxy-Cis-9-Octadecenoyl Coenzyme A in the cytosol. MAR03620 (EC 2.3.1.16), no gene assigned. PMID 10970790.
- 3(S)-Hydroxy-Cis-9-Octadecenoyl Coenzyme A <-> H2O + Trans,Cis-2,9-Octadecadienoyl Coenzyme A in the cytosol. MAR03623 (EC 4.2.1.17), no gene assigned. PMID 10970790, 11567032, 2114179.
- H+ + NADPH + Trans,Cis-2,9-Octadecadienoyl Coenzyme A <-> NADP+ + oleoyl-CoA in the cytosol. MAR03745 (EC 5.1.99.4), no gene assigned. PMID 10970790.
- H+ + NADH + O2 + oleoyl-CoA -> (6Z,9Z)-octadecadienoyl-CoA + 2 H2O + NAD+ in the cytosol. Fatty Acyl Coenzyme A Desaturase (N-C18:1CoA -> N-C18:2CoA) (EC 1.14.99.25), encoded by V3C99_008394 or V3C99_010365.
- 3 H+ + malonyl-CoA + 2 NADPH + palmitoyl-CoA -> CO2 + CoA + H2O + 2 NADP+ + stearoyl-CoA in the cytosol. Fatty-Acyl Coenzyme A Synthase (N-C18:0CoA) (EC 2.3.1.86), no gene assigned. PMID 11756679, 15507492, 2669958.
- H+ + NADH + O2 + stearoyl-CoA -> 2 H2O + NAD+ + oleoyl-CoA in the cytosol. Stearoyl Coenzyme A Desaturase (N-C18:0CoA -> N-C18:1CoA) (EC 1.14.19.1), encoded by V3C99_007524 or V3C99_007782. PMID 14967823.
- H+ + NADH + O2 + stearoyl-CoA -> 2 H2O + NAD+ + 11-Octadecenoyl Coenzyme A in the cytosol. Stearoyl Coenzyme A Desaturase (N-C18:0CoA -> N-C18:1CoA) (EC 1.14.19.1), encoded by V3C99_007524 or V3C99_007782. PMID 14967823.
- H+ + NADH + O2 + 11-Octadecenoyl Coenzyme A -> (6Z,9Z)-octadecadienoyl-CoA + 2 H2O + NAD+ in the cytosol. Fatty Acyl Coenzyme A Desaturase (N-C18:1CoA -> N-C18:2CoA) (EC 1.14.19.1), encoded by V3C99_008394 or V3C99_010365.
- H+ + NADH + O2 + stearoyl-CoA -> (2E)-octadecenoyl-CoA + 2 H2O + NAD+ in the cytosol. Stearoyl Coenzyme A Desaturase (N-C18:0CoA -> N-C18:1CoA) (EC 1.14.19.1), encoded by V3C99_007524 or V3C99_007782. PMID 14967823.
- (2E)-octadecenoyl-CoA + H+ + NADH + O2 -> (6Z,9Z)-octadecadienoyl-CoA + 2 H2O + NAD+ in the cytosol. Fatty Acyl Coenzyme A Desaturase (N-C18:1CoA -> N-C18:2CoA) (EC 1.14.99.25), encoded by V3C99_008394 or V3C99_010365.
- H+ + myristoyl-CoA + NADH + O2 -> 2 H2O + NAD+ + Tetradecenoyl Coenzyme A (N-C14:1) in the cytosol. Desaturation of Myristic Acid to 9-Tetradecenoic Acid (EC 1.14.19.1), encoded by V3C99_008394 or V3C99_010365.
- acetyl-CoA + 20 H+ + 7 malonyl-CoA + 14 NADPH -> 7 CO2 + 8 CoA + 6 H2O + 14 NADP+ + palmitate in the cytosol. B-Ketoacyl Synthetase (Palmitate, N-C16:0) (EC 2.3.1.85), no gene assigned. PMID 11756679, 15507492, 2669958.
- H2O + stearoyl-CoA <-> CoA + H+ + stearate in the mitochondria. Palmitoyl Coenzyme A Hydrolase (EC 3.1.2.2), encoded by V3C99_017659. PMID 10092594, 10578051, 16103133, 16940157, 9153233.
- H2O + stearoyl-CoA <-> CoA + H+ + stearate in the peroxisome. Palmitoyl Coenzyme A Hydrolase (EC 3.1.2.2), encoded by V3C99_013654 or V3C99_015552 or V3C99_017659. PMID 10092594, 10578051, 16103133, 16940157, 9153233.
- eicosanoyl-CoA + H2O <-> CoA + H+ + eicosanoate in the mitochondria. Palmitoyl Coenzyme A Hydrolase (EC 3.1.2.2), encoded by V3C99_017659. PMID 10092594, 10578051, 16103133, 16940157, 9153233.
- eicosanoyl-CoA + H2O <-> CoA + H+ + eicosanoate in the peroxisome. Palmitoyl Coenzyme A Hydrolase (EC 3.1.2.2), encoded by V3C99_013654 or V3C99_015552 or V3C99_017659. PMID 10092594, 10578051, 16103133, 16940157, 9153233.
- docosanoyl-CoA + H2O <-> CoA + H+ + behenic acid in the mitochondria. Palmitoyl Coenzyme A Hydrolase (EC 3.1.2.2), encoded by V3C99_017659. PMID 10092594, 10578051, 16103133, 16940157, 9153233.
- docosanoyl-CoA + H2O <-> CoA + H+ + behenic acid in the peroxisome. Palmitoyl Coenzyme A Hydrolase (EC 3.1.2.2), encoded by V3C99_013654 or V3C99_015552 or V3C99_017659. PMID 10092594, 10578051, 16103133, 16940157, 9153233.
- H2O + tetracosanoyl-CoA <-> CoA + H+ + lignocerate in the mitochondria. Palmitoyl Coenzyme A Hydrolase (EC 3.1.2.2), encoded by V3C99_017659. PMID 10092594, 10578051, 16103133, 16940157, 9153233.
- H2O + tetracosanoyl-CoA <-> CoA + H+ + lignocerate in the peroxisome. Palmitoyl Coenzyme A Hydrolase (EC 3.1.2.2), encoded by V3C99_013654 or V3C99_015552 or V3C99_017659. PMID 10092594, 10578051, 16103133, 16940157, 9153233.
- H+ + malonyl-CoA + palmitoyl-CoA -> CO2 + CoA + 3-oxooctadecanoyl-CoA in the endoplasmic reticulum. MAR02519 (EC 2.3.1.199), encoded by V3C99_007688 or V3C99_008382 or V3C99_008516 or V3C99_009904. PMID 10479480.
- H+ + NADPH + 3-oxooctadecanoyl-CoA <-> NADP+ + 3-hydroxyoctadecanoyl-CoA in the endoplasmic reticulum. MAR02521 (EC 2.7.4.9), encoded by V3C99_009904. PMID 10479480.
- H+ + NADPH + (2E)-octadecenoyl-CoA <-> NADP+ + stearoyl-CoA in the nucleus. MAR02525 (EC 2.7.4.6), encoded by V3C99_006593. PMID 10479480.
- H+ + malonyl-CoA + palmitoleoyl-CoA -> CO2 + CoA + 3-Oxo-Cis-9-Octadecenoyl Coenzyme A in the endoplasmic reticulum. MAR03619 (EC 2.3.1.16), encoded by V3C99_007688 or V3C99_008382 or V3C99_008516 or V3C99_009904. PMID 10970790.
- H+ + NADPH + 3-Oxo-Cis-9-Octadecenoyl Coenzyme A <-> NADP+ + 3(S)-Hydroxy-Cis-9-Octadecenoyl Coenzyme A in the endoplasmic reticulum. MAR03621 (EC 4.2.1.17), encoded by V3C99_009904. PMID 10970790.
- 3(S)-Hydroxy-Cis-9-Octadecenoyl Coenzyme A <-> H2O + Trans,Cis-2,9-Octadecadienoyl Coenzyme A in the endoplasmic reticulum. MAR03624 (EC 4.2.1.17), encoded by V3C99_009904. PMID 10970790, 11567032, 2114179.
- H+ + NADPH + Trans,Cis-2,9-Octadecadienoyl Coenzyme A <-> NADP+ + oleoyl-CoA in the endoplasmic reticulum. MAR03749, encoded by V3C99_009904. PMID 10970790.
- H+ + malonyl-CoA + oleoyl-CoA -> CO2 + CoA + 3-oxo-11-cis-eicosenoyl-CoA in the endoplasmic reticulum. MAR03604, encoded by V3C99_007688 or V3C99_008382 or V3C99_008516 or V3C99_009904. PMID 10970790.
- H+ + NADPH + 3-oxo-11-cis-eicosenoyl-CoA <-> NADP+ + 3(S)-hydroxy-11-cis-eicosenoyl-CoA in the endoplasmic reticulum. MAR03607, encoded by V3C99_009904. PMID 10970790.
- 3(S)-hydroxy-11-cis-eicosenoyl-CoA <-> H2O + trans,cis-2,11-eicosadienoyl-CoA in the endoplasmic reticulum. MAR03608, encoded by V3C99_009904. PMID 10970790.
- H+ + NADPH + trans,cis-2,11-eicosadienoyl-CoA <-> (11Z)-eicosenoyl-CoA + NADP+ in the endoplasmic reticulum. MAR03609, encoded by V3C99_009904. PMID 10970790.
- (11Z)-eicosenoyl-CoA + H+ + malonyl-CoA -> CO2 + CoA + 3-oxo-13cis-docosenoyl-CoA in the endoplasmic reticulum. MAR03605, encoded by V3C99_007688 or V3C99_008382 or V3C99_008516 or V3C99_009904. PMID 10970790.
- H+ + NADPH + 3-oxo-13cis-docosenoyl-CoA <-> NADP+ + 3(S)-hydroxy-13-cis-docosenoyl-CoA in the endoplasmic reticulum. MAR03610, encoded by V3C99_009904. PMID 10970790.
- 3(S)-hydroxy-13-cis-docosenoyl-CoA <-> H2O + trans,cis-2,13-docosadienoyl-CoA in the endoplasmic reticulum. MAR03611, encoded by V3C99_009904. PMID 10970790.
- H+ + NADPH + trans,cis-2,13-docosadienoyl-CoA <-> (13Z)-docosenoyl-CoA + NADP+ in the endoplasmic reticulum. MAR03612, encoded by V3C99_009904. PMID 10970790.
- (13Z)-docosenoyl-CoA + H+ + malonyl-CoA -> CO2 + CoA + 3-oxo-cis-15-tetracosaenoyl-CoA in the endoplasmic reticulum. MAR03606, encoded by V3C99_007688 or V3C99_008382 or V3C99_008516 or V3C99_009904. PMID 10970790.
- H+ + NADPH + 3-oxo-cis-15-tetracosaenoyl-CoA <-> NADP+ + 3(S)-hydroxy-cis-15-tetracosaenoyl-CoA in the endoplasmic reticulum. MAR03615 (EC 1.1.1.35), encoded by V3C99_009904. PMID 10970790.
- 3(S)-hydroxy-cis-15-tetracosaenoyl-CoA <-> H2O + trans,cis-2,15-tetracosadienoyl-CoA in the endoplasmic reticulum. MAR03616 (EC 1.1.1.35), encoded by V3C99_009904. PMID 10970790.
- H+ + NADPH + trans,cis-2,15-tetracosadienoyl-CoA <-> (15Z)-tetracosenoyl-CoA + NADP+ in the endoplasmic reticulum. MAR03617, encoded by V3C99_009904. PMID 10970790.